Organism: Bifidobacterium mellis. Proteins placed by automatic annotation (unreviewed entries).

Member: tRNA-guanosine(34) preQ1 transglycosylase (EC 2.4.2.29). Genes: tgt (JF70_00710, A0A0F4L131)
  7-aminomethyl-7-carbaguanine + guanosine(34) in tRNA = 7-aminomethyl-7-carbaguanosine(34) in tRNA + guanine [RHEA:24104]

Pathway: tRNA-queuosine biosynthesis (trna modification) in Bifidobacterium mellis.
